MapMan bin: Cell division > cell cycle organisation > cell cycle control > CYCLIN regulatory protein activities > regulatory protein (CYCT)
Species: Chenopodium quinoa
Database: MapMan bin assignment (MapMan store resource 546)
Identifier: 13.2.1.1.9
Parent bin: Cell division > cell cycle organisation > cell cycle control > CYCLIN regulatory protein activities

Genes assigned to this bin (6):
aur62012067-ra aur62014490-ra aur62024327-ra aur62034507-ra aur62038096-ra aur62038635-ra
